One subsystem of EMBL GEMs Riemerella anatipestifer ATCC 11845 DSM 15868, a genome-scale metabolic model of Riemerella anatipestifer ATCC 11845 DSM 15868: 5 reactions and 2 genes.
The model file names no subsystems; reactions are grouped by the subsystem or pathway that their identifiers have in BiGG, VMH, KEGG or MetaCyc, so a group may be only a fragment of its pathway.

1. Quinon:iron(III) oxidoreductase
   2 Fe3+ [extracellular space] + Ubiquinol [cytosol] → 2 Fe2+ [extracellular space] + 2 H+ [extracellular space] + Ubiquinone [cytosol]

2. NADH dehydrogenase
   3 H+ [cytosol] + NADH [cytosol] + Ubiquinone [cytosol] → NAD+ [cytosol] + 2 H+ [extracellular space] + Ubiquinol [cytosol]
   Genes: nuoF

3. Cytochrome-c oxidase (2 protons translocated) periplasm, EC 1.9.3.1
   4 H+ [cytosol] + 0.5 O2 [cytosol] + 2 Ferrocytochrome C [cytosol] → H2O [cytosol] + 2 H+ [periplasm] + 2 Ferricytochrome c [cytosol]

4. Cytochrome b Cytochrome c electron transfer
   Ferrocytochrome c C42H53FeN8O6S2 + Ferricytochrome c ⇌ Ferricytochrome b + Ferrocytochrome C  (cytosol)
   Genes: RIEAN_RS01245

5. Cytochrome b Menaquinone oxidoreductase
   Menaquinol 8 [cytosol] + 2 Ferricytochrome b [cytosol] → Menaquinone 8 [cytosol] + 2 H+ [periplasm] + 2 Ferrocytochrome c C42H53FeN8O6S2 [cytosol]

Subsystem: Energy Metabolism